Organism: Equus caballus

Receptors in cell-cell communication lists:
1. NRXN1: listed by ConnectomeDB2025; inferred from the human pair; PMID 31566781, 8699246, 9856994
2. NRXN2: listed by ConnectomeDB2025; inferred from the human pair; PMID 31566781, 9856994
3. NRXN3: listed by ConnectomeDB2025; inferred from the human pair; PMID 31566781, 9856994

Ligand: NXPH1